RNA processing > RNA modification > adenosine deamination > tRNA adenosine deaminase (TAD1)
Petunia axillaris, MapMan bin assignment (PLAZA 5.0)

Identifier: 16.5.1.1
Parent bin: RNA processing > RNA modification > adenosine deamination

Genes assigned to this bin (1):
- Peaxi162Scf00191g01322
